EIF5A hypusination in Vidua macroura

Class: Protein modification. Proteins placed by automatic annotation (unreviewed entries).

Member: deoxyhypusine monooxygenase (EC 1.14.99.29). Genes: Dohh (VIDMAC_R05893, A0A852EU04)
  [eIF5A protein]-deoxyhypusine + AH2 + O2 = [eIF5A protein]-hypusine + A + H2O [RHEA:14101]
